Upstream protein: TNK2
Organism: Homo sapiens
Modification: phosphorylation
Evidence: text mining, prediction, high-throughput screens or automatic expansion of pathway diagrams; not curated as such by hand; the effect may be indirect
Protein name: Activated CDC42 kinase 1

Proteins and sites reported downstream:
CTTN: Tyr421 [RLIMS-P; PMID 22952966]; Tyr470 [RLIMS-P; PMID 22952966]
PPP1R13L: Tyr211 [PhosphoNetworks]
PTK2: Tyr397 [REACH; PMID 20545614]
RET: Tyr791 [PhosphoNetworks]; Tyr1062 [PhosphoNetworks]
WWOX: Tyr33 [REACH; PMID 24520212]